GMP biosynthesis in Zingiber officinale

Class: Purine metabolism. Proteins placed by automatic annotation (unreviewed entries).

Sub-pathway: GMP from XMP (L-Gln route)
Step 1 of 1: GMP synthase (glutamine-hydrolyzing) (EC 6.3.5.2). Genes: ZIOFF_040512 (A0A8J5KV88)
  XMP + L-glutamine + ATP + H2O = GMP + L-glutamate + AMP + diphosphate + 2 H(+) [RHEA:11680]
